One subsystem of EMBL GEMs Thauera terpenica 58Eu, a genome-scale metabolic model of Thauera terpenica 58Eu: 24 reactions and 23 genes.
The model file names no subsystems; reactions are grouped by the subsystem or pathway that their identifiers have in BiGG, VMH, KEGG or MetaCyc, so a group may be only a fragment of its pathway.

reaction | equation | compartment | EC | gene rule | PMID
Adenylosuccinate synthase | L-Aspartate + GTP + IMP → N6-(1,2-Dicarboxyethyl)-AMP + GDP + 2 H+ + Phosphate | cytosol | 6.3.4.4 | WP_021249594.1 | -
Adenylsuccinate lyase | N6-(1,2-Dicarboxyethyl)-AMP ⇌ AMP + Fumarate | cytosol | 4.3.2.2 | WP_021249626.1 | -
Adenylosuccinate lyase | (S)-2-[5-Amino-1-(5-phospho-D-ribosyl)imidazole-4-carboxamido]succinate ⇌ 5-Amino-1-(5-Phospho-D-ribosyl)imidazole-4-carboxamide + Fumarate | cytosol | 4.3.2.2 | WP_021249626.1 | -
Phosphoribosylaminoimidazolecarboxamide formyltransferase | 10-Formyltetrahydrofolate + 5-Amino-1-(5-Phospho-D-ribosyl)imidazole-4-carboxamide ⇌ 5-Formamido-1-(5-phospho-D-ribosyl)imidazole-4-carboxamide + 5,6,7,8-Tetrahydrofolate | cytosol | 2.1.2.3 | WP_021249320.1 | -
IMP cyclohydrolase | H2O + IMP ⇌ 5-Formamido-1-(5-phospho-D-ribosyl)imidazole-4-carboxamide | cytosol | 3.5.4.10 | WP_021249320.1 | -
Phosphoribosylglycinamide formyltransferase | 10-Formyltetrahydrofolate + N1-(5-Phospho-D-ribosyl)glycinamide ⇌ N2-Formyl-N1-(5-phospho-D-ribosyl)glycinamide + H+ + 5,6,7,8-Tetrahydrofolate | cytosol | 2.1.2.2 | WP_021248014.1 | -
Phosphoribosylformylglycinamidine synthase | ATP + N2-Formyl-N1-(5-phospho-D-ribosyl)glycinamide + L-Glutamine + H2O → ADP + 2-(Formamido)-N1-(5-phospho-D-ribosyl)acetamidine + L-Glutamate + H+ + Phosphate | cytosol | 6.3.5.3 | WP_021250617.1 | -
Phosphoribosylaminoimidazole synthase | ATP + 2-(Formamido)-N1-(5-phospho-D-ribosyl)acetamidine → ADP + 5-amino-1-(5-phospho-D-ribosyl)imidazole + 2 H+ + Phosphate | cytosol | 6.3.3.1 | WP_031346238.1 | -
Phosphoribosylaminoimidazole carboxylase | 5-amino-1-(5-phospho-D-ribosyl)imidazole + ATP + Bicarbonate → 5-phosphoribosyl-5-carboxyaminoimidazole + ADP + H+ + Phosphate | cytosol | 6.3.4.18 | WP_021249507.1 | -
Phosphoribosylaminoimidazole carboxylase (mutase rxn) | 5-amino-1-(5-phospho-D-ribosyl)imidazole-4-carboxylate ⇌ 5-phosphoribosyl-5-carboxyaminoimidazole | cytosol | 5.4.99.18 | WP_021249506.1 | -
Aspartate carbamoyltransferase | L-Aspartate + Carbamoyl phosphate → N-Carbamoyl-L-aspartate + H+ + Phosphate | cytosol | 2.1.3.2 | WP_021248239.1 | -
Dihydroorotase | (S)-Dihydroorotate + H2O ⇌ N-Carbamoyl-L-aspartate + H+ | cytosol | 3.5.2.3 | WP_021248240.1 or WP_021249649.1 | -
CTP synthase (glutamine) | ATP + L-Glutamine + H2O + UTP → ADP + CTP + L-Glutamate + 2 H+ + Phosphate | cytosol | 6.3.4.2 | WP_021247897.1 | -
Dihydoorotic acid dehydrogenase (quinone8) | (S)-Dihydroorotate + Ubiquinone-8 → Orotate + Ubiquinol-8 | cytosol | - | WP_021248827.1 | -
Orotate phosphoribosyltransferase | Orotidine 5'-phosphate + Diphosphate ⇌ Orotate + 5-Phospho-alpha-D-ribose 1-diphosphate | cytosol | 2.4.2.10 | WP_031346035.1 | -
Glutamine phosphoribosyldiphosphate amidotransferase | L-Glutamine + H2O + 5-Phospho-alpha-D-ribose 1-diphosphate → L-Glutamate + Diphosphate + 5-Phospho-beta-D-ribosylamine | cytosol | 2.4.2.14 | WP_021251147.1 | -
Phosphoribosylglycinamide synthase | ATP + Glycine + 5-Phospho-beta-D-ribosylamine ⇌ ADP + N1-(5-Phospho-D-ribosyl)glycinamide + H+ + Phosphate | cytosol | 6.3.4.13 | WP_021249321.1 | -
Dihydroorotic acid (menaquinone-8) | (S)-Dihydroorotate + Menaquinone 8 → Menaquinol 8 + Orotate | cytosol | - | WP_021248827.1 | -
Dihydoorotic acid dehydrogenase  irreversible | (S)-Dihydroorotate + O2 → Hydrogen peroxide + Orotate | cytosol | 1.3.99.11 | WP_021248827.1 | -
IMP dehydrogenase | H2O + IMP + NAD+ → H+ + NADH + Xanthosine 5'-phosphate | cytosol | 1.1.1.205 | WP_021248040.1 or WP_021249144.1 or WP_021251125.1 | -
GMP synthase | ATP + Ammonium + Xanthosine 5'-phosphate → AMP + GMP + 2 H+ + Diphosphate | cytosol | 6.3.5.2 | WP_088178598.1 | -
GMP synthase | ATP + L-Glutamine + H2O + Xanthosine 5'-phosphate → AMP + L-Glutamate + GMP + 2 H+ + Diphosphate | cytosol | 6.3.5.2 | WP_021249143.1 or WP_088178598.1 | -
Orotidine-5'-phosphate decarboxylase | H+ + Orotidine 5'-phosphate → CO2 + UMP | cytosol | 4.1.1.23 | WP_021247483.1 | -
Phosphoribosylaminoimidazolesuccinocarboxamide synthase | 5-amino-1-(5-phospho-D-ribosyl)imidazole-4-carboxylate + L-Aspartate + ATP → (S)-2-[5-Amino-1-(5-phospho-D-ribosyl)imidazole-4-carboxamido]succinate + ADP + H+ + Phosphate | cytosol | 6.3.2.6 | WP_021249304.1 | -

Genes: WP_021249626.1, WP_021249594.1, WP_021249320.1, WP_021249507.1, WP_021249506.1, WP_021248239.1, WP_021247897.1, WP_021248827.1, WP_021248240.1, WP_021249649.1, WP_021248014.1, WP_021251147.1, WP_088178598.1, WP_021249143.1, WP_021248040.1, WP_021249144.1, WP_021251125.1, WP_021247483.1, WP_031346035.1, WP_021249321.1, WP_031346238.1, WP_021249304.1, WP_021250617.1

Subsystem: Purine and Pyrimidine Biosynthesis